Organism: Lotus japonicus
Source: MapMan bin assignment (PLAZA 5.0)

MICOS complex (3):
Lj3g0024961 Lj4g0017071 LjContig00564g0010958

MapMan bin: Lipid metabolism > glycerolipid biosynthesis > phosphatidylethanolamine > mitochondrial phosphatidylserine decarboxylation pathway > membrane juxtaposition-dependent route
Identifier: 5.2.4.3.2
Parent bin: Lipid metabolism > glycerolipid biosynthesis > phosphatidylethanolamine > mitochondrial phosphatidylserine decarboxylation pathway
Child terms with annotated genes: Lipid metabolism > glycerolipid biosynthesis > phosphatidylethanolamine > mitochondrial phosphatidylserine decarboxylation pathway > membrane juxtaposition-dependent route > MICOS complex (3)
